One subsystem of 16bestgem Saccharina japonica, a genome-scale metabolic model of Saccharina japonica: 3 reactions and 4 genes.

1. L-aspartate oxidase
   L-aspartate + dioxygen -> H+ + 2-iminosuccinate + hydrogen peroxide  (cytosol)
   Genes: SJ19480

2. quinolinate synthase
   2-iminosuccinate + glycerone phosphate -> quinolinate + 2 H2O + phosphate  (cytosol)
   Genes: SJ03717

3. Nicotinate-nucleotide:pyrophosphate phosphoribosyltransferase
   5-phospho-α-D-ribose 1-diphosphate + quinolinate + 2 H+ -> β-nicotinate D-ribonucleotide + diphosphate + CO2  (cytosol)
   Genes: (SJ19144) or (SJ04451)

Genes: SJ19480, SJ03717, SJ19144, SJ04451

Subsystem: superpathway of nicotine biosynthesis